Organism: Amborella trichopoda
Source: MapMan bin assignment (PLAZA 5.0)

Genes assigned to this bin (5):
ATR0661G046, ATR0807G178, ATR0763G058, ATR0693G110, ATR0594G155

MapMan bin: Protein modification > phosphorylation > protein serine/threonine phosphatase superfamily > PPM/PP2C Mn/Mg-dependent phosphatase families > clade D phosphatase
Identifier: 18.4.25.2.4
Parent bin: Protein modification > phosphorylation > protein serine/threonine phosphatase superfamily > PPM/PP2C Mn/Mg-dependent phosphatase families
